# Pentose phosphate pathway - Pseudomonas veronii
KEGG pathway pvr00030
Organism: Pseudomonas veronii (Prokaryotes > Bacteria > other Gammaproteobacteria > Pseudomonas)
Derived from the reference map by orthology, which does not show that the pathway is active here.
Class: Metabolism > Carbohydrate metabolism

## Pentose phosphate pathway (Pentose phosphate cycle) (module M00004, complete in this genome)
1) beta-D-Glucose 6-phosphate => D-Glucono-1,5-lactone 6-phosphate. beta-D-Glucose 6-phosphate + NADP+ <=> D-Glucono-1,5-lactone 6-phosphate + NADPH + H+ (R02736, EC 1.1.1.363, 1.1.1.49). Catalysed by glucose-6-phosphate 1-dehydrogenase: PverR02_24570, PverR02_13575. Alternatively: beta-D-Glucose 6-phosphate + NAD+ <=> D-Glucono-1,5-lactone 6-phosphate + NADH + H+ (R10907, EC 1.1.1.363). Catalysed by glucose-6-phosphate 1-dehydrogenase: PverR02_24570, PverR02_13575.
2) D-Glucono-1,5-lactone 6-phosphate => 6-Phospho-D-gluconate. D-Glucono-1,5-lactone 6-phosphate + H2O <=> 6-Phospho-D-gluconate (R02035, EC 3.1.1.31). Catalysed by 6-phosphogluconolactonase: PverR02_24565; 6-phosphogluconolactonase: PverR02_17400.
3) 6-Phospho-D-gluconate => D-Ribulose 5-phosphate. 6-Phospho-D-gluconate + NADP+ <=> D-Ribulose 5-phosphate + CO2 + NADPH + H+ (R01528, EC 1.1.1.44). Catalysed by 6-phosphogluconate dehydrogenase: PverR02_13570. Alternatively: 6-Phospho-D-gluconate + NAD+ <=> D-Ribulose 5-phosphate + CO2 + NADH + H+ (R10221, EC 1.1.1.343). Catalysed by 6-phosphogluconate dehydrogenase: PverR02_13570.
4) D-Ribulose 5-phosphate <=> D-Xylulose 5-phosphate (R01529, EC 5.1.3.1). Catalysed by ribulose-phosphate 3-epimerase: PverR02_28570.
5) From the product of step 3: D-Ribulose 5-phosphate <=> D-Ribose 5-phosphate. D-Ribose 5-phosphate <=> D-Ribulose 5-phosphate (R01056, EC 5.3.1.6). Catalysed by ribose 5-phosphate isomerase A: PverR02_29830; ribose 5-phosphate isomerase B: PverR02_18265.
6) D-Ribose 5-phosphate + D-Xylulose 5-phosphate <=> Sedoheptulose 7-phosphate + D-Glyceraldehyde 3-phosphate. Sedoheptulose 7-phosphate + D-Glyceraldehyde 3-phosphate <=> D-Ribose 5-phosphate + D-Xylulose 5-phosphate (R01641, EC 2.2.1.1). Catalysed by transketolase: PverR02_18345, PverR02_29265.
7) Sedoheptulose 7-phosphate + D-Glyceraldehyde 3-phosphate <=> D-Erythrose 4-phosphate + D-Fructose 6-phosphate (R08575, EC 2.2.1.2). Catalysed by transaldolase: PverR02_08075.
8) D-Erythrose 4-phosphate + D-Xylulose 5-phosphate <=> D-Fructose 6-phosphate + D-Glyceraldehyde 3-phosphate. D-Fructose 6-phosphate + D-Glyceraldehyde 3-phosphate <=> D-Erythrose 4-phosphate + D-Xylulose 5-phosphate (R01067, EC 2.2.1.1). Catalysed by transketolase: PverR02_18345, PverR02_29265.
9) D-Fructose 6-phosphate <=> alpha-D-Glucose 6-phosphate. alpha-D-Glucose 6-phosphate <=> D-Fructose 6-phosphate (R13199, EC 5.3.1.9). Catalysed by glucose-6-phosphate isomerase: PverR02_26720.
10) alpha-D-Glucose 6-phosphate <=> beta-D-Glucose 6-phosphate (R02739, EC 5.3.1.9). Catalysed by glucose-6-phosphate isomerase: PverR02_26720.

## Entner-Doudoroff pathway, glucose-6P => glyceraldehyde-3P + pyruvate (module M00008, complete in this genome)
1) beta-D-Glucose 6-phosphate => D-Glucono-1,5-lactone 6-phosphate. Reaction R02736 (PverR02_24570, PverR02_13575), as in step 1 of module M00004.
2) D-Glucono-1,5-lactone 6-phosphate => 6-Phospho-D-gluconate. Reaction R02035 (PverR02_24565, PverR02_17400), as in step 2 of module M00004.
3) 6-Phospho-D-gluconate => 2-Dehydro-3-deoxy-6-phospho-D-gluconate. 6-Phospho-D-gluconate <=> 2-Dehydro-3-deoxy-6-phospho-D-gluconate + H2O (R02036, EC 4.2.1.12). Catalysed by phosphogluconate dehydratase: PverR02_25160.
4) 2-Dehydro-3-deoxy-6-phospho-D-gluconate <=> D-Glyceraldehyde 3-phosphate + Pyruvate (R05605, EC 4.1.2.14). Catalysed by 2-dehydro-3-deoxyphosphogluconate aldolase / (4S)-4-hydroxy-2-oxoglutarate aldolase: PverR02_24560.

## Further reactions
* D-Fructose 1,6-bisphosphate <=> D-Glyceraldehyde 3-phosphate. D-Fructose 1,6-bisphosphate <=> Glycerone phosphate + D-Glyceraldehyde 3-phosphate (R01068, EC 4.1.2.13). Catalysed by fructose-bisphosphate aldolase, class II: PverR02_29240.
* D-Ribose 5-phosphate <=> 5-Phospho-alpha-D-ribose 1-diphosphate. ATP + D-Ribose 5-phosphate <=> AMP + 5-Phospho-alpha-D-ribose 1-diphosphate (R01049, EC 2.7.6.1). Catalysed by ribose-phosphate pyrophosphokinase: PverR02_03915.
* 2-Dehydro-3-deoxy-D-gluconate => 2-Dehydro-3-deoxy-6-phospho-D-gluconate. ATP + 2-Dehydro-3-deoxy-D-gluconate <=> ADP + 2-Dehydro-3-deoxy-6-phospho-D-gluconate (R01541, EC 2.7.1.45). Catalysed by 2-dehydro-3-deoxygluconokinase: PverR02_18210.
* 6-Phospho-D-gluconate => 6-Phospho-2-dehydro-D-gluconate. 6-Phospho-D-gluconate + NAD+ <=> 6-Phospho-2-dehydro-D-gluconate + NADH + H+ (R02032, EC 1.1.1.43). Catalysed by phosphogluconate 2-dehydrogenase: PverR02_13675.
* 6-Phospho-D-gluconate => 6-Phospho-2-dehydro-D-gluconate. 6-Phospho-D-gluconate + NADP+ <=> 6-Phospho-2-dehydro-D-gluconate + NADPH + H+ (R02034, EC 1.1.1.43). Catalysed by phosphogluconate 2-dehydrogenase: PverR02_13675.
* D-Xylulose 5-phosphate => D-Glyceraldehyde 3-phosphate. D-Xylulose 5-phosphate + Orthophosphate <=> Acetyl phosphate + D-Glyceraldehyde 3-phosphate + H2O (R01621, EC 4.1.2.9). Catalysed by xylulose-5-phosphate/fructose-6-phosphate phosphoketolase: PverR02_15140.
* D-Glyceraldehyde 3-phosphate => 3-Phospho-D-glycerate. D-Glyceraldehyde 3-phosphate + NADP+ + H2O <=> 3-Phospho-D-glycerate + NADPH + H+ (R01058, EC 1.2.1.9). Catalysed by glyceraldehyde-3-phosphate dehydrogenase (NADP+): PverR02_19530.
* D-Fructose 1,6-bisphosphate => D-Fructose 6-phosphate. D-Fructose 1,6-bisphosphate + H2O <=> D-Fructose 6-phosphate + Orthophosphate (R00762, EC 3.1.3.11). Catalysed by fructose-1,6-bisphosphatase I: PverR02_01810.
* alpha-D-Glucose 6-phosphate <=> beta-D-Fructose 6-phosphate (R02740, EC 5.3.1.9). Catalysed by glucose-6-phosphate isomerase: PverR02_26720.
* D-Gluconic acid => 6-Phospho-D-gluconate. ATP + D-Gluconic acid <=> ADP + 6-Phospho-D-gluconate (R01737, EC 2.7.1.12). Catalysed by gluconokinase: PverR02_24475.
* D-Gluconic acid <=> 2-Keto-D-gluconic acid. D-Gluconic acid + NADP+ <=> 2-Keto-D-gluconic acid + NADPH + H+ (R01739, EC 1.1.1.215). Catalysed by glyoxylate/hydroxypyruvate/2-ketogluconate reductase: PverR02_05105.
* 2-Keto-D-gluconic acid => 6-Phospho-2-dehydro-D-gluconate. ATP + 2-Keto-D-gluconic acid <=> ADP + 6-Phospho-2-dehydro-D-gluconate (R02658, EC 2.7.1.13). Catalysed by dehydrogluconokinase: PverR02_13685.
* D-Gluconic acid => 2-Keto-D-gluconic acid. D-Gluconic acid + FAD <=> 2-Keto-D-gluconic acid + FADH2 (R01741, EC 1.1.99.3). Catalysed by gluconate 2-dehydrogenase alpha chain: PverR02_00300; gluconate 2-dehydrogenase gamma chain: PverR02_00295.
* D-Ribose <=> D-Ribose 5-phosphate. ATP + D-Ribose <=> ADP + D-Ribose 5-phosphate (R01051, EC 2.7.1.15). Catalysed by ribokinase: PverR02_21385.
* alpha-D-Ribose 1-phosphate <=> D-Ribose 5-phosphate (R01057, EC 5.4.2.2). Catalysed by phosphoglucomutase: PverR02_14870; phosphomannomutase / phosphoglucomutase: PverR02_30605.
* 2-Amino-2-deoxy-D-gluconate => 2-Dehydro-3-deoxy-D-gluconate. 2-Amino-2-deoxy-D-gluconate <=> 2-Dehydro-3-deoxy-D-gluconate + Ammonia (R01544, EC 4.3.1.9). Catalysed by glucosaminate ammonia-lyase: PverR02_26300.
* Deoxyribose <=> 2-Deoxy-D-ribose 5-phosphate. 2-Deoxy-D-ribose 5-phosphate + ADP <=> Deoxyribose + ATP (R02750, EC 2.7.1.15). Catalysed by ribokinase: PverR02_21385.
* D-Glucose => D-Glucono-1,5-lactone. D-Glucose + Ubiquinone <=> D-Glucono-1,5-lactone + Ubiquinol (R06620, EC 1.1.5.2). Catalysed by quinoprotein glucose dehydrogenase: PverR02_05670.
* D-Ribose 1,5-bisphosphate => 5-Phospho-alpha-D-ribose 1-diphosphate. D-Ribose 1,5-bisphosphate + ATP <=> 5-Phospho-alpha-D-ribose 1-diphosphate + ADP (R06836, EC 2.7.4.23). Catalysed by ribose 1,5-bisphosphokinase: PverR02_09140.

## Modules complete in this genome
* Pentose phosphate pathway (Pentose phosphate cycle) (M00004)
* PRPP biosynthesis, ribose-5P => PRPP (M00005)
* Pentose phosphate pathway, oxidative phase, glucose-6P => ribulose-5P (M00006)
* Pentose phosphate pathway, non-oxidative phase, fructose-6P => ribose-5P (M00007)
* Entner-Doudoroff pathway, glucose-6P => glyceraldehyde-3P + pyruvate (M00008)
